Organism: Sesamum indicum. Proteins placed by automatic annotation (unreviewed entries).

Sub-pathway: isopentenyl diphosphate from 1-deoxy-D-xylulose 5-phosphate
Step 1 of 6: 1-deoxy-D-xylulose-5-phosphate reductoisomerase (EC 1.1.1.267). Genes: LOC105157212 (A0A6I9SWD8), LOC105179409 (A0A6I9UPD5)
  2-C-methyl-D-erythritol 4-phosphate + NADP(+) = 1-deoxy-D-xylulose 5-phosphate + NADPH + H(+) [RHEA:13717]
Step 4 of 6: 2-C-methyl-D-erythritol 2,4-cyclodiphosphate synthase (EC 4.6.1.12). Genes: LOC105158281 (A0A6I9SSN5), LOC105164054 (A0A6I9TDP1)
  4-CDP-2-C-methyl-D-erythritol 2-phosphate = 2-C-methyl-D-erythritol 2,4-cyclic diphosphate + CMP [RHEA:23864]

Not placed at a step:
Other members. Genes: LOC105169040 (A0A6I9TPM5)

Pathway: isopentenyl diphosphate biosynthesis via DXP pathway (isoprenoid biosynthesis) in Sesamum indicum.
